Carbohydrate-active enzymes of one genome, by CAZy family (locus or protein name [GenBank protein]).
Glycoside Hydrolases (GH) in 15 proteins; GlycosylTransferases (GT) in 28 proteins; Polysaccharide Lyases (PL) in 2 proteins; Carbohydrate Esterases (CE) in 3 proteins; Carbohydrate-Binding Modules (CBM) in 6 proteins

GH1 (2): SaSA201_0685 (BglA) [AUP14378.1]; SaSA201_0958 (AscB) (fragment) [AUP14626.1]
GH2 (1): SaSA201_0598 (fragment) [AUP14300.1]
GH13 (1): SaSA201_1631 (DexB) [AUP15243.1]
GH23 (1): SaSA201_0928 [AUP14601.1]
GH25 (1): SaSA201_0651 [AUP14347.1]
GH32 (1): SaSA201_1455 (ScrB) [AUP15081.1]
GH36 (1): SaSA201_0417 [AUP14137.1]
GH73 (2): SaSA201_0320 [AUP14044.1]; SaSA201_1619 [AUP15233.1]
GH77 (1): SaSA201_1226 [AUP14874.1]
GH88 (1): SaSA201_1607 [AUP15222.1]
GHnc (1): SaSA201_1798 [AUP15400.1]
GT1 (2): SaSA201_1032 (fragment) [AUP14695.1]; SaSA201_1033 (fragment) [AUP14696.1]
GT2 (10): SaSA201_1202 [AUP14850.1]; SaSA201_1030 [AUP14693.1]; SaSA201_1210 [AUP14858.1]; SaSA201_1203 [AUP14851.1]; SaSA201_1209 [AUP14857.1]; SaSA201_1199 [AUP14847.1]; SaSA201_0386 [AUP14108.1]; SaSA201_1029 [AUP14692.1]; SaSA201_1262 [AUP14903.1]; SaSA201_1321 [AUP14959.1]
GT4 (5): SaSA201_1238 [AUP14884.1]; SaSA201_1211 [AUP14859.1]; SaSA201_1198 [AUP14846.1]; SaSA201_0605 [AUP14304.1]; SaSA201_0604 [AUP14303.1]
GT8 (2): SaSA201_1237 [AUP14883.1]; SaSA201_0707 [AUP14399.1]
GT28 (1): SaSA201_0466 (MurG) [AUP14175.1]
GT35 (1): SaSA201_1225 [AUP14873.1]
GT51 (3): SaSA201_0062 [AUP13803.1]; SaSA201_1730 [AUP15335.1]; SaSA201_0247 [AUP13979.1]
GT100 (1): SaSA201_1028 [AUP14691.1]
GT113 (1): SaSA201_1244 [AUP14887.1]
GT119 (2): SaSA201_0656 [AUP14351.1]; SaSA201_0531 [AUP14238.1]
PL12 (1): SaSA201_1603 [AUP15218.1]
CE4 (1): SaSA201_0721 [AUP14413.1]
CE7 (1): SaSA201_0194 [AUP13926.1]
CE9 (1): SaSA201_0029 (NagA) [AUP13772.1]
CBM41+CBM48+GH13 (1): SaSA201_0752 [AUP14443.1]
CBM48+GH13 (1): SaSA201_0753 (GlgB) (fragment) [AUP14444.1]
CBM50 (2): SaSA201_1799 [AUP15401.1]; SaSA201_0184 (SiP) [AUP13916.1]
CBM70+PL8 (1): SaSA201_1058 (HylB) [AUP14720.1]

Name of this entry: Streptococcus agalactiae SA201.